Cysteine biosynthesis in Duodenibacillus massiliensis

Genome GCF_928721995.1 (Betaproteobacteria); 2 of 8 orthologous groups present.

- CysE, Serine acetyltransferase (COG1045; EC 2.3.1.30): NXF97_RS03545 (WP_274956490.1, 310 aa)
- CysK, Cysteine synthase (COG0031; EC 2.5.1.47): NXF97_RS06890 (WP_022372323.1, 308 aa)
Not found in this genome: CysN (COG2895), MET3 (COG2046), CysC (COG0529), CysH (COG0175), CysJ (COG0369), CysI (COG0155)
